Jcr4S05882.20 targets
Jatropha curcas, PlantRegMap

Method: promoter scan with the factor's binding motif, no further support

Genes with the motif in their promoter (964):
Jcr4S00002.250, Jcr4S00002.320, Jcr4S00002.40, Jcr4S00003.100, Jcr4S00003.110, Jcr4S00003.350, Jcr4S00004.10, Jcr4S00004.100, Jcr4S00004.30, Jcr4S00005.110, Jcr4S00007.360, Jcr4S00008.110, Jcr4S00009.170, Jcr4S00009.180, Jcr4S00009.70, Jcr4S00011.110, Jcr4S00011.80, Jcr4S00013.150, Jcr4S00013.180, Jcr4S00014.60, Jcr4S00021.130, Jcr4S00021.170, Jcr4S00021.240, Jcr4S00022.140, Jcr4S00022.160,
Jcr4S00022.290, Jcr4S00025.140, Jcr4S00027.60, Jcr4S00028.30, Jcr4S00030.30, Jcr4S00031.240, Jcr4S00033.130, Jcr4S00033.180, Jcr4S00033.200, Jcr4S00033.210, Jcr4S00036.50, Jcr4S00037.250, Jcr4S00038.180, Jcr4S00038.80, Jcr4S00042.160, Jcr4S00044.40, Jcr4S00045.10, Jcr4S00047.140, Jcr4S00049.70, Jcr4S00049.80, Jcr4S00052.120, Jcr4S00053.270, Jcr4S00053.310, Jcr4S00056.110, Jcr4S00063.60,
Jcr4S00066.80, Jcr4S00067.120, Jcr4S00067.40, Jcr4S00067.50, Jcr4S00071.20, Jcr4S00073.100, Jcr4S00079.120, Jcr4S00080.40, Jcr4S00081.60, Jcr4S00082.30, Jcr4S00082.50, Jcr4S00084.100, Jcr4S00087.50, Jcr4S00089.70, Jcr4S00091.10, Jcr4S00092.170, Jcr4S00093.40, Jcr4S00094.180, Jcr4S00096.120, Jcr4S00098.180, Jcr4S00099.40, Jcr4S00100.140, Jcr4S00100.190, Jcr4S00103.140, Jcr4S00103.30,
Jcr4S00105.160, Jcr4S00105.90, Jcr4S00106.60, Jcr4S00112.180, Jcr4S00112.30, Jcr4S00112.40, Jcr4S00115.120, Jcr4S00118.160, Jcr4S00121.10, Jcr4S00121.50, Jcr4S00121.60, Jcr4S00123.10, Jcr4S00126.30, Jcr4S00129.70, Jcr4S00132.120, Jcr4S00132.210, Jcr4S00132.50, Jcr4S00138.70, Jcr4S00141.150, Jcr4S00147.20, Jcr4S00150.210, Jcr4S00150.50, Jcr4S00155.100, Jcr4S00159.60, Jcr4S00166.110,
Jcr4S00166.130, Jcr4S00166.60, Jcr4S00167.130, Jcr4S00168.180, Jcr4S00170.110, Jcr4S00170.180, Jcr4S00170.80, Jcr4S00172.160, Jcr4S00172.170, Jcr4S00173.30, Jcr4S00177.140, Jcr4S00182.110, Jcr4S00184.160, Jcr4S00187.30, Jcr4S00190.60, Jcr4S00190.90, Jcr4S00192.60, Jcr4S00193.80, Jcr4S00194.40, Jcr4S00197.150, Jcr4S00198.130, Jcr4S00199.50, Jcr4S00208.190, Jcr4S00208.250, Jcr4S00208.260,
Jcr4S00208.30, Jcr4S00208.310, Jcr4S00209.50, Jcr4S00210.70, Jcr4S00211.100, Jcr4S00213.40, Jcr4S00213.70, Jcr4S00215.120, Jcr4S00217.60, Jcr4S00218.40, Jcr4S00225.60, Jcr4S00227.10, Jcr4S00227.120, Jcr4S00232.80, Jcr4S00233.180, Jcr4S00235.80, Jcr4S00240.270, Jcr4S00241.130, Jcr4S00247.120, Jcr4S00253.100, Jcr4S00259.100, Jcr4S00263.10, Jcr4S00266.100, Jcr4S00269.10, Jcr4S00269.120,
Jcr4S00269.130, Jcr4S00269.180, Jcr4S00269.70, Jcr4S00271.30, Jcr4S00277.50, Jcr4S00277.80, Jcr4S00283.70, Jcr4S00287.90, Jcr4S00296.90, Jcr4S00300.40, Jcr4S00304.40, Jcr4S00312.140, Jcr4S00313.110, Jcr4S00314.100, Jcr4S00318.80, Jcr4S00320.130, Jcr4S00323.40, Jcr4S00326.60, Jcr4S00327.20, Jcr4S00329.60, Jcr4S00330.20, Jcr4S00332.60, Jcr4S00340.10, Jcr4S00340.130, Jcr4S00359.10,
Jcr4S00359.40, Jcr4S00359.90, Jcr4S00366.40, Jcr4S00378.130, Jcr4S00379.120, Jcr4S00380.70, Jcr4S00384.50, Jcr4S00385.140, Jcr4S00396.60, Jcr4S00398.110, Jcr4S00401.40, Jcr4S00403.10, Jcr4S00408.100, Jcr4S00409.60, Jcr4S00411.10, Jcr4S00412.30, Jcr4S00412.70, Jcr4S00412.80, Jcr4S00424.130, Jcr4S00435.60, Jcr4S00441.70, Jcr4S00446.40, Jcr4S00449.20, Jcr4S00450.10, Jcr4S00455.60,
Jcr4S00466.20, Jcr4S00466.60, Jcr4S00470.40, Jcr4S00472.140, Jcr4S00472.90, Jcr4S00481.30, Jcr4S00491.60, Jcr4S00491.70, Jcr4S00501.60, Jcr4S00502.20, Jcr4S00502.90, Jcr4S00520.130, Jcr4S00533.10, Jcr4S00534.50, Jcr4S00537.60, Jcr4S00538.30, Jcr4S00542.110, Jcr4S00545.110, Jcr4S00547.10, Jcr4S00552.150, Jcr4S00553.20, Jcr4S00555.40, Jcr4S00560.80, Jcr4S00566.20, Jcr4S00566.80,
Jcr4S00566.90, Jcr4S00573.40, Jcr4S00576.10, Jcr4S00577.90, Jcr4S00580.30, Jcr4S00582.100, Jcr4S00584.110, Jcr4S00584.30, Jcr4S00585.50, Jcr4S00586.30, Jcr4S00600.100, Jcr4S00603.80, Jcr4S00614.20, Jcr4S00616.110, Jcr4S00617.130, Jcr4S00629.110, Jcr4S00633.60, Jcr4S00637.10, Jcr4S00641.30, Jcr4S00642.40, Jcr4S00651.60, Jcr4S00669.10, Jcr4S00672.80, Jcr4S00675.20, Jcr4S00675.30,
Jcr4S00677.50, Jcr4S00679.130, Jcr4S00686.120, Jcr4S00691.20, Jcr4S00700.70, Jcr4S00704.30, Jcr4S00717.10, Jcr4S00721.50, Jcr4S00724.50, Jcr4S00724.90, Jcr4S00725.30, Jcr4S00737.40, Jcr4S00752.20, Jcr4S00758.10, Jcr4S00770.100, Jcr4S00772.40, Jcr4S00782.30, Jcr4S00782.90, Jcr4S00791.30, Jcr4S00794.50, Jcr4S00796.30, Jcr4S00799.30, Jcr4S00801.20, Jcr4S00805.80, Jcr4S00808.10,
Jcr4S00811.70, Jcr4S00816.100, Jcr4S00820.50, Jcr4S00830.10, Jcr4S00850.30, Jcr4S00853.60, Jcr4S00855.110, Jcr4S00855.90, Jcr4S00858.80, Jcr4S00866.90, Jcr4S00867.110, Jcr4S00868.120, Jcr4S00870.10, Jcr4S00871.20, Jcr4S00872.20, Jcr4S00874.50, Jcr4S00898.50, Jcr4S00898.60, Jcr4S00902.10, Jcr4S00903.20, Jcr4S00911.30, Jcr4S00913.50, Jcr4S00916.30, Jcr4S00917.40, Jcr4S00918.30,
Jcr4S00919.10, Jcr4S00922.30, Jcr4S00925.30, Jcr4S00934.30, Jcr4S00934.50, Jcr4S00938.50, Jcr4S00948.50, Jcr4S00958.50, Jcr4S00964.90, Jcr4S00995.50, Jcr4S00996.20, Jcr4S01001.30, Jcr4S01014.80, Jcr4S01015.50, Jcr4S01038.90, Jcr4S01045.10, Jcr4S01045.120, Jcr4S01049.10, Jcr4S01055.10, Jcr4S01062.70, Jcr4S01070.70, Jcr4S01100.40, Jcr4S01102.20, Jcr4S01121.70, Jcr4S01130.10,
Jcr4S01137.40, Jcr4S01161.50, Jcr4S01174.60, Jcr4S01176.20, Jcr4S01176.60, Jcr4S01180.60, Jcr4S01181.30, Jcr4S01195.60, Jcr4S01196.10, Jcr4S01198.30, Jcr4S01203.20, Jcr4S01214.20, Jcr4S01214.30, Jcr4S01214.50, Jcr4S01214.60, Jcr4S01217.30, Jcr4S01217.40, Jcr4S01220.70, Jcr4S01225.50, Jcr4S01242.20, Jcr4S01251.20, Jcr4S01251.30, Jcr4S01269.70, Jcr4S01274.90, Jcr4S01276.40,
Jcr4S01278.10, Jcr4S01285.40, Jcr4S01301.30, Jcr4S01301.80, Jcr4S01302.100, Jcr4S01304.40, Jcr4S01306.50, Jcr4S01315.40, Jcr4S01331.50, Jcr4S01341.50, Jcr4S01352.90, Jcr4S01358.10, Jcr4S01403.30, Jcr4S01407.20, Jcr4S01415.10, Jcr4S01416.40, Jcr4S01424.10, Jcr4S01443.10, Jcr4S01470.70, Jcr4S01474.130, Jcr4S01478.80, Jcr4S01494.10, Jcr4S01496.20, Jcr4S01518.40, Jcr4S01529.100,
Jcr4S01530.10, Jcr4S01531.20, Jcr4S01534.10, Jcr4S01534.20, Jcr4S01542.100, Jcr4S01543.10, Jcr4S01614.70, Jcr4S01616.50, Jcr4S01621.40, Jcr4S01621.70, Jcr4S01622.30, Jcr4S01640.30, Jcr4S01653.30, Jcr4S01654.10, Jcr4S01673.30, Jcr4S01684.70, Jcr4S01687.10, Jcr4S01692.20, Jcr4S01697.90, Jcr4S01709.30, Jcr4S01724.50, Jcr4S01748.70, Jcr4S01752.60, Jcr4S01752.70, Jcr4S01755.20,
Jcr4S01756.10, Jcr4S01760.10, Jcr4S01763.50, Jcr4S01766.50, Jcr4S01769.30, Jcr4S01772.100, Jcr4S01778.40, Jcr4S01780.40, Jcr4S01782.60, Jcr4S01782.70, Jcr4S01788.20, Jcr4S01799.20, Jcr4S01816.40, Jcr4S01818.10, Jcr4S01846.50, Jcr4S01870.40, Jcr4S01876.10, Jcr4S01876.70, Jcr4S01885.10, Jcr4S01905.80, Jcr4S01906.50, Jcr4S01934.20, Jcr4S01936.80, Jcr4S01941.50, Jcr4S01943.10,
Jcr4S01962.10, Jcr4S01962.90, Jcr4S01963.30, Jcr4S01974.100, Jcr4S01974.60, Jcr4S01984.20, Jcr4S01985.60, Jcr4S01990.20, Jcr4S01997.40, Jcr4S02013.40, Jcr4S02030.20, Jcr4S02039.40, Jcr4S02068.30, Jcr4S02068.40, Jcr4S02081.40, Jcr4S02110.20, Jcr4S02112.40, Jcr4S02112.50, Jcr4S02124.50, Jcr4S02140.80, Jcr4S02147.30, Jcr4S02150.70, Jcr4S02166.50, Jcr4S02206.50, Jcr4S02230.40,
Jcr4S02243.40, Jcr4S02245.30, Jcr4S02266.20, Jcr4S02280.10, Jcr4S02285.20, Jcr4S02313.30, Jcr4S02314.40, Jcr4S02329.60, Jcr4S02330.10, Jcr4S02344.60, Jcr4S02370.100, Jcr4S02370.90, Jcr4S02388.30, Jcr4S02405.30, Jcr4S02405.50, Jcr4S02411.20, Jcr4S02433.60, Jcr4S02438.10, Jcr4S02448.30, Jcr4S02450.10, Jcr4S02495.10, Jcr4S02516.30, Jcr4S02520.10, Jcr4S02521.40, Jcr4S02525.30,
Jcr4S02534.10, Jcr4S02541.70, Jcr4S02545.10, Jcr4S02548.50, Jcr4S02550.10, Jcr4S02558.40, Jcr4S02587.30, Jcr4S02588.30, Jcr4S02603.10, Jcr4S02643.30, Jcr4S02652.100, Jcr4S02714.30, Jcr4S02719.40, Jcr4S02750.30, Jcr4S02786.50, Jcr4S02789.10, Jcr4S02794.60, Jcr4S02800.20, Jcr4S02801.20, Jcr4S02802.30, Jcr4S02803.20, Jcr4S02818.30, Jcr4S02829.60, Jcr4S02840.30, Jcr4S02845.10,
Jcr4S02851.30, Jcr4S02854.10, Jcr4S02864.50, Jcr4S02867.50, Jcr4S02872.20, Jcr4S02872.80, Jcr4S02880.50, Jcr4S02881.30, Jcr4S02902.50, Jcr4S02906.10, Jcr4S02912.30, Jcr4S02962.20, Jcr4S02965.20, Jcr4S02977.20, Jcr4S02986.60, Jcr4S02989.80, Jcr4S02999.50, Jcr4S02999.60, Jcr4S03000.60, Jcr4S03017.20, Jcr4S03029.40, Jcr4S03055.10, Jcr4S03081.30, Jcr4S03081.40, Jcr4S03148.20,
Jcr4S03148.30, Jcr4S03149.70, Jcr4S03171.50, Jcr4S03186.40, Jcr4S03224.50, Jcr4S03252.20, Jcr4S03259.10, Jcr4S03306.40, Jcr4S03332.10, Jcr4S03352.30, Jcr4S03361.20, Jcr4S03363.30, Jcr4S03380.40, Jcr4S03404.10, Jcr4S03411.50, Jcr4S03448.40, Jcr4S03467.20, Jcr4S03470.60, Jcr4S03475.10, Jcr4S03534.50, Jcr4S03535.20, Jcr4S03546.20, Jcr4S03563.20, Jcr4S03581.10, Jcr4S03596.10,
Jcr4S03605.100, Jcr4S03605.110, Jcr4S03605.30, Jcr4S03624.30, Jcr4S03635.30, Jcr4S03638.30, Jcr4S03640.10, Jcr4S03655.20, Jcr4S03676.20, Jcr4S03698.40, Jcr4S03707.10, Jcr4S03708.40, Jcr4S03723.20, Jcr4S03760.10, Jcr4S03790.10, Jcr4S03790.20, Jcr4S03890.30, Jcr4S03926.20, Jcr4S03929.10, Jcr4S03933.10, Jcr4S03938.20, Jcr4S03945.40, Jcr4S03980.30, Jcr4S04039.10, Jcr4S04104.10,
Jcr4S04112.10, Jcr4S04178.30, Jcr4S04181.30, Jcr4S04186.20, Jcr4S04223.20, Jcr4S04275.10, Jcr4S04281.30, Jcr4S04340.20, Jcr4S04355.50, Jcr4S04485.30, Jcr4S04503.30, Jcr4S04506.10, Jcr4S04530.30, Jcr4S04549.30, Jcr4S04557.20, Jcr4S04620.30, Jcr4S04638.10, Jcr4S04670.20, Jcr4S04672.10, Jcr4S04674.20, Jcr4S04705.50, Jcr4S04717.30, Jcr4S04717.70, Jcr4S04746.10, Jcr4S04808.10,
Jcr4S04878.50, Jcr4S04880.10, Jcr4S04938.20, Jcr4S05003.20, Jcr4S05003.50, Jcr4S05012.30, Jcr4S05023.10, Jcr4S05028.20, Jcr4S05036.10, Jcr4S05085.40, Jcr4S05085.50, Jcr4S05116.20, Jcr4S05125.10, Jcr4S05134.30, Jcr4S05144.10, Jcr4S05169.10, Jcr4S05180.10, Jcr4S05188.50, Jcr4S05199.30, Jcr4S05221.30, Jcr4S05282.20, Jcr4S05301.30, Jcr4S05310.40, Jcr4S05335.10, Jcr4S05382.20,
Jcr4S05426.40, Jcr4S05496.10, Jcr4S05593.40, Jcr4S05595.10, Jcr4S05605.30, Jcr4S05620.10, Jcr4S05631.20, Jcr4S05658.10, Jcr4S05660.30, Jcr4S05672.10, Jcr4S05691.30, Jcr4S05762.30, Jcr4S05795.10, Jcr4S05877.20, Jcr4S05922.30, Jcr4S05926.20, Jcr4S06045.20, Jcr4S06045.40, Jcr4S06047.30, Jcr4S06069.30, Jcr4S06081.20, Jcr4S06116.30, Jcr4S06149.20, Jcr4S06151.10, Jcr4S06278.20,
Jcr4S06334.30, Jcr4S06366.30, Jcr4S06393.20, Jcr4S06413.20, Jcr4S06419.10, Jcr4S06453.30, Jcr4S06459.10, Jcr4S06545.10, Jcr4S06545.20, Jcr4S06573.20, Jcr4S06599.20, Jcr4S06655.30, Jcr4S06658.30, Jcr4S06685.10, Jcr4S06692.30, Jcr4S06695.50, Jcr4S06784.10, Jcr4S06801.10, Jcr4S06850.20, Jcr4S06898.80, Jcr4S06913.30, Jcr4S06927.10, Jcr4S06944.10, Jcr4S07015.40, Jcr4S07070.30,
Jcr4S07097.10, Jcr4S07108.10, Jcr4S07109.20, Jcr4S07150.10, Jcr4S07158.20, Jcr4S07166.20, Jcr4S07274.20, Jcr4S07297.50, Jcr4S07404.20, Jcr4S07442.20, Jcr4S07453.10, Jcr4S07483.20, Jcr4S07493.20, Jcr4S07494.70, Jcr4S07539.40, Jcr4S07610.10, Jcr4S07694.30, Jcr4S07797.10, Jcr4S07807.20, Jcr4S07837.10, Jcr4S07887.60, Jcr4S07908.10, Jcr4S07922.30, Jcr4S08020.40, Jcr4S08055.20,
Jcr4S08055.30, Jcr4S08101.30, Jcr4S08133.30, Jcr4S08148.40, Jcr4S08184.10, Jcr4S08284.40, Jcr4S08311.10, Jcr4S08335.20, Jcr4S08404.10, Jcr4S08409.10, Jcr4S08430.10, Jcr4S08430.20, Jcr4S08431.30, Jcr4S08433.20, Jcr4S08467.20, Jcr4S08518.20, Jcr4S08554.20, Jcr4S08574.30, Jcr4S08604.10, Jcr4S08628.10, Jcr4S08644.10, Jcr4S08683.20, Jcr4S08772.30, Jcr4S08774.10, Jcr4S08825.10,
Jcr4S08849.20, Jcr4S08971.30, Jcr4S08999.10, Jcr4S09068.20, Jcr4S09112.10, Jcr4S09122.20, Jcr4S09122.50, Jcr4S09123.20, Jcr4S09154.20, Jcr4S09198.20, Jcr4S09217.40, Jcr4S09221.20, Jcr4S09228.20, Jcr4S09247.30, Jcr4S09320.10, Jcr4S09330.10, Jcr4S09350.30, Jcr4S09358.20, Jcr4S09411.10, Jcr4S09495.10, Jcr4S09637.20, Jcr4S09697.10, Jcr4S09760.20, Jcr4S09802.20, Jcr4S09831.40,
Jcr4S09831.50, Jcr4S09857.50, Jcr4S09962.20, Jcr4S10051.20, Jcr4S10152.30, Jcr4S10281.20, Jcr4S10321.10, Jcr4S10441.10, Jcr4S10445.10, Jcr4S10456.10, Jcr4S10576.10, Jcr4S10678.10, Jcr4S10708.10, Jcr4S10732.10, Jcr4S10829.20, Jcr4S10861.10, Jcr4S10901.10, Jcr4S10926.10, Jcr4S10927.30, Jcr4S10932.30, Jcr4S10994.10, Jcr4S11070.50, Jcr4S11093.30, Jcr4S11095.10, Jcr4S11113.10,
Jcr4S11123.10, Jcr4S11127.10, Jcr4S11127.20, Jcr4S11167.20, Jcr4S11182.20, Jcr4S11184.20, Jcr4S11246.10, Jcr4S11308.10, Jcr4S11416.10, Jcr4S11432.10, Jcr4S11435.10, Jcr4S11435.20, Jcr4S11502.20, Jcr4S11533.40, Jcr4S11611.30, Jcr4S11637.10, Jcr4S11648.20, Jcr4S11659.20, Jcr4S11661.10, Jcr4S11739.10, Jcr4S11801.30, Jcr4S11809.10, Jcr4S11931.10, Jcr4S11964.10, Jcr4S11968.10,
Jcr4S12092.30, Jcr4S12196.10, Jcr4S12201.10, Jcr4S12250.10, Jcr4S12275.30, Jcr4S12284.10, Jcr4S12296.20, Jcr4S12533.20, Jcr4S12871.20, Jcr4S12876.10, Jcr4S12978.10, Jcr4S12982.20, Jcr4S12984.30, Jcr4S13013.30, Jcr4S13128.20, Jcr4S13209.20, Jcr4S13256.10, Jcr4S13297.20, Jcr4S13326.10, Jcr4S13426.20, Jcr4S13486.10, Jcr4S13553.10, Jcr4S13558.10, Jcr4S13578.40, Jcr4S13592.10,
Jcr4S13632.40, Jcr4S13808.10, Jcr4S13976.10, Jcr4S14051.10, Jcr4S14093.10, Jcr4S14239.30, Jcr4S14509.10, Jcr4S14961.10, Jcr4S15265.10, Jcr4S15311.10, Jcr4S15370.20, Jcr4S15381.30, Jcr4S15565.20, Jcr4S15568.20, Jcr4S15579.20, Jcr4S15586.10, Jcr4S15587.10, Jcr4S15668.40, Jcr4S15692.10, Jcr4S15735.10, Jcr4S15886.10, Jcr4S16034.10, Jcr4S16190.10, Jcr4S16190.20, Jcr4S16241.20,
Jcr4S16319.30, Jcr4S16369.10, Jcr4S16567.10, Jcr4S16675.20, Jcr4S16729.10, Jcr4S16850.20, Jcr4S16924.20, Jcr4S16950.20, Jcr4S16987.30, Jcr4S17057.20, Jcr4S17182.20, Jcr4S17222.20, Jcr4S17233.20, Jcr4S17639.20, Jcr4S17744.20, Jcr4S18277.10, Jcr4S18727.10, Jcr4S18848.10, Jcr4S18921.10, Jcr4S18989.10, Jcr4S18993.10, Jcr4S19279.10, Jcr4S19511.10, Jcr4S19713.30, Jcr4S19775.20,
Jcr4S19776.10, Jcr4S19818.10, Jcr4S19976.10, Jcr4S20032.30, Jcr4S20075.10, Jcr4S20217.20, Jcr4S20264.10, Jcr4S20369.20, Jcr4S20415.10, Jcr4S20415.20, Jcr4S20545.10, Jcr4S20554.10, Jcr4S20631.10, Jcr4S20632.10, Jcr4S21135.10, Jcr4S21288.20, Jcr4S21532.10, Jcr4S22003.10, Jcr4S22169.20, Jcr4S22320.20, Jcr4S22903.10, Jcr4S23085.10, Jcr4S23109.10, Jcr4S23161.10, Jcr4S23525.10,
Jcr4S23836.10, Jcr4S24165.10, Jcr4S24285.10, Jcr4S24845.10, Jcr4S25527.10, Jcr4S25913.10, Jcr4S25928.10, Jcr4S26147.10, Jcr4S26812.30, Jcr4S26949.10, Jcr4S27009.10, Jcr4S27135.10, Jcr4S27345.10, Jcr4S27548.10, Jcr4S27920.50, Jcr4S28232.20, Jcr4S28276.10, Jcr4S28462.10, Jcr4S28476.10, Jcr4S28528.20, Jcr4U29104.20, Jcr4U29193.10, Jcr4U29387.10, Jcr4U29414.20, Jcr4U29681.10,
Jcr4U29739.10, Jcr4U29852.10, Jcr4U29852.20, Jcr4U29908.10, Jcr4U29916.20, Jcr4U29927.10, Jcr4U29935.20, Jcr4U30046.10, Jcr4U30942.20, Jcr4U31013.10, Jcr4U31021.50, Jcr4U31131.20, Jcr4U31229.20, Jcr4U31240.20, Jcr4U31267.20, Jcr4U31299.20, Jcr4U31363.10, Jcr4U31394.20, Jcr4U31633.10, Jcr4U31750.10, Jcr4U31752.10, Jcr4U31804.10, Jcr4U31847.10, Jcr4U31974.10, Jcr4U32159.10,
Jcr4U32910.10, Jcr4U33228.10, Jcr4U33257.20, Jcr4U33401.10, Jcr4U33919.10, Jcr4U34309.10, Jcr4U34631.10, Jcr4U34732.10, Jcr4U34860.10, Jcr4U35198.10, Jcr4U35599.10, Jcr4U36492.10, Jcr4U37924.10, Jcr4U37925.10
